Gut microbiome atlas model msp_1010: Arginine and proline metabolism
Organism: unclassified Lachnospiraceae (metagenomic species pangenome msp_1010)
22 reactions.
The model file names no subsystems; reactions are grouped by the subsystem or pathway that their identifiers have in BiGG, VMH, KEGG or MetaCyc, so a group may be only a fragment of its pathway.

- L-Arginine + H+ => CO2 + Agmatine in the cytosol. L-Arginine carboxy-lyase (EC 4.1.1.19), no gene assigned.
- H2O + 2 H+ + N-Carbamoylputrescine => CO2 + NH3 + Putrescine in the cytosol. N-Carbamoylputrescine amidohydrolase (EC 3.5.1.53), no gene assigned.
- Acetyl-CoA + Putrescine => CoA + H+ + N-Acetylputrescine in the cytosol. Acetyl-CoA:alkane-alpha,omega-diamine N-acetyltransferase (EC 2.3.1.57), no gene assigned.
- NAD + L-Proline <=> NADH + H+ + 1-Pyrroline-5-carboxylate in the cytosol. L-Proline:NAD+ 5-oxidoreductase (EC 1.5.1.2), no gene assigned.
- NADP + L-Proline <=> NADPH + H+ + 1-Pyrroline-5-carboxylate in the cytosol. L-Proline:NADP+ 5-oxidoreductase (EC 1.5.1.2), no gene assigned.
- H2O + NADP + 4-Aminobutanal => NADPH + 2 H+ + GABA in the cytosol. 4-Aminobutyraldehyde:NAD+ oxidoreductase (EC 1.2.1.3), no gene assigned.
- 2-Oxoglutarate + N-Acetylornithine <=> L-Glutamate + 2-Acetamido-5-oxopentanoate in the cytosol. N2-Acetyl-L-ornithine:2-oxoglutarate aminotransferase (EC 2.6.1.11), no gene assigned.
- ATP + L-Glutamate + H+ <=> ADP + L-Glutamyl 5-phosphate in the cytosol. ATP:L-glutamate 5-phosphotransferase (EC 2.7.2.11), no gene assigned.
- NADP + Phosphate + L-Glutamate5-semialdehyde <=> NADPH + L-Glutamyl 5-phosphate in the cytosol. L-Glutamate-5-semialdehyde:NADP+ 5-oxidoreductase (phosphorylationg) (EC 1.2.1.41), no gene assigned.
- Acetyl-CoA + L-Glutamate => CoA + H+ + N-Acetyl-L-glutamate in the cytosol. Acetyl-CoA:L-glutamate N-acetyltransferase (EC 2.3.1.1), no gene assigned.
- L-Glutamate + N-Acetylornithine <=> Ornithine + N-Acetyl-L-glutamate in the cytosol. N2-Acetyl-L-ornithine:L-glutamate N-acetyltransferase (EC 2.3.1.35), no gene assigned.
- Ornithine + H+ => CO2 + Putrescine in the cytosol. L-Ornithine carboxy-lyase (EC 4.1.1.17), no gene assigned.
- Ornithine + Carbamoylphosphate => Phosphate + 2 H+ + Citrulline in the cytosol. Carbamoyl-phosphate:L-ornithine carbamoyltransferase (EC 2.1.3.3), no gene assigned.
- 3 NADPH + 4 O2 + 2 L-Arginine + 3 H+ <=> 4 H2O + 3 NADP + 2 Citrulline + 2 NO in the cytosol. L-Arginine,NADPH:oxygen oxidoreductase (nitric-oxide-forming) (EC 1.14.13.39), no gene assigned.
- ATP + H+ + N-Acetyl-L-glutamate <=> ADP + n-acetylglutamyl-phosphate in the cytosol. ATP:N-acetyl-L-glutamate 5-phosphotransferase (EC 2.7.2.8), no gene assigned.
- NADP + Phosphate + 2-Acetamido-5-oxopentanoate <=> NADPH + n-acetylglutamyl-phosphate in the cytosol. N-Acetyl-L-glutamate-5-semialdehyde:NADP+ 5-oxidoreductase (EC 1.2.1.38), no gene assigned.
- H2O + NAD + 4-Aminobutanal => NADH + 2 H+ + GABA in the cytosol. 4-aminobutanal:NAD+ 1-oxidoreductase (EC 1.2.1.19, 1.2.1.3), no gene assigned.
- H2O + 4-Guanidinobutanamide => NH3 + 4-Guanidinobutanoate in the cytosol. 4-Guanidinobutanamide amidohydrolase (EC 3.5.1.4), no gene assigned.
- NAD + trans-4-Hydroxy-L-proline <=> NADH + H+ + 3-Hydroxy-L-1-pyrroline-5-carboxylate in the cytosol. trans-4-Hydroxy-L-proline:NAD+ 5-oxidoreductase (EC 1.5.1.2, 1.5.1.12), no gene assigned.
- NADP + trans-4-Hydroxy-L-proline <=> NADPH + H+ + 3-Hydroxy-L-1-pyrroline-5-carboxylate in the cytosol. trans-4-Hydroxy-L-proline:NADP+ 5-oxidoreductase (EC 1.5.1.2, 1.5.1.12), no gene assigned.
- H2O + NAD + N4-Acetylaminobutanal => NADH + 2 H+ + 4-Acetamidobutanoate in the cytosol. N4-Acetylaminobutanal:NAD+ oxidoreductase (EC 1.2.1.3), no gene assigned.
- H2O + O2 + gamma-L-Glutamylputrescine => NH3 + H2O2 + gamma-glutamyl-gamma-butyraldehyde in the cytosol. rxn05124 (EC 1.4.3.-), no gene assigned.